AMP biosynthesis via de novo pathway in Marinicauda algicola

Class: Purine metabolism. Proteins placed by automatic annotation (unreviewed entries).

Sub-pathway: AMP from IMP
Step 1 of 2: adenylosuccinate synthase (EC 6.3.4.4). Genes: purA (E5163_14515, A0A4S2GX83)
  IMP + L-aspartate + GTP = N(6)-(1,2-dicarboxyethyl)-AMP + GDP + phosphate + 2 H(+) [RHEA:15753]
Step 2 of 2: adenylosuccinate lyase (EC 4.3.2.2). Genes: E5163_12385 (A0A4S2GZU6)
  (2S)-2-[5-amino-1-(5-phospho-beta-D-ribosyl)imidazole-4-carboxamido]succinate = 5-amino-1-(5-phospho-beta-D-ribosyl)imidazole-4-carboxamide + fumarate [RHEA:23920]
  N(6)-(1,2-dicarboxyethyl)-AMP = fumarate + AMP [RHEA:16853]
